Beta-alanine metabolism in Clostridiales incertae sedis nov ERR2221277
Subsystem of AGORA2 Clostridiales incertae sedis nov ERR2221277, a genome-scale metabolic model of Clostridiales incertae sedis nov ERR2221277, version 2.01. It holds 3 reactions and 3 genes.

1. Aminobutyraldehyde Dehydrogenase, EC 1.2.1.-, 1.2.1.19, 1.2.1.3
   4-Aminobutanal + H2O + NAD+ -> 4-Aminobutanoate + 2 H+ + NADH  (cytosol)
   Genes: Clostridiales_incertae_sedis_nov_ERR2221277.RAST.CDS.1343 or Clostridiales_incertae_sedis_nov_ERR2221277.RAST.CDS.2632 or Clostridiales_incertae_sedis_nov_ERR2221277.RAST.CDS.1514

2. 4-Aminobutyraldehyde:nad[c]+ oxidoreductase, EC 1.2.1.3
   4-Aminobutanal + H2O + NADP+ <-> 4-Aminobutanoate + 2 H+ + NADPH  (cytosol)
   Genes: Clostridiales_incertae_sedis_nov_ERR2221277.RAST.CDS.2632 or Clostridiales_incertae_sedis_nov_ERR2221277.RAST.CDS.1514 or Clostridiales_incertae_sedis_nov_ERR2221277.RAST.CDS.1343

3. Beta-Aminopropion Aldehyde:NAD+ Oxidoreductase
   beta-Aminopropion aldehyde + H2O + NAD+ -> beta-alanine + 2 H+ + NADH  (cytosol)
   Genes: Clostridiales_incertae_sedis_nov_ERR2221277.RAST.CDS.1343 or Clostridiales_incertae_sedis_nov_ERR2221277.RAST.CDS.1514 or Clostridiales_incertae_sedis_nov_ERR2221277.RAST.CDS.2632

Genes: Clostridiales_incertae_sedis_nov_ERR2221277.RAST.CDS.1343, Clostridiales_incertae_sedis_nov_ERR2221277.RAST.CDS.2632, Clostridiales_incertae_sedis_nov_ERR2221277.RAST.CDS.1514